# Wnt signaling pathway - Drosophila arizonae
KEGG pathway daz04310
Organism: Drosophila arizonae (Eukaryotes > Animals > Insects > Diptera)
Derived from the reference map by orthology, which does not show that the pathway is active here.
Class: Environmental Information Processing > Signal transduction

Wnt proteins are secreted morphogens that are required for basic developmental processes, such as cell-fate specification, progenitor-cell proliferation and the control of asymmetric cell division, in many different species and organs. There are at least three different Wnt pathways: the canonical pathway, the planar cell polarity (PCP) pathway and the Wnt/Ca2+ pathway. In the canonical Wnt pathway, the major effect of Wnt ligand binding to its receptor is the stabilization of cytoplasmic beta-catenin through inhibition of the bea-catenin degradation complex. Beta-catenin is then free to enter the nucleus and activate Wnt-regulated genes through its interaction with TCF (T-cell factor) family transcription factors and concomitant recruitment of coactivators. Planar cell polarity (PCP) signaling leads to the activation of the small GTPases RHOA (RAS homologue gene-family member A) and RAC1, which activate the stress kinase JNK (Jun N-terminal kinase) and ROCK (RHO-associated coiled-coil-containing protein kinase 1) and leads to remodelling of the cytoskeleton and changes in cell adhesion and motility. WNT-Ca2+ signalling is mediated through G proteins and phospholipases and leads to transient increases in cytoplasmic free calcium that subsequently activate the kinase PKC (protein kinase C) and CAMKII (calcium calmodulin mediated kinase II) and the phosphatase calcineurin.

Interactions and regulation (reference wiring, genes placed by orthology):
Key: -> activation, -| inhibition, => induced expression, =| repressed expression, --- binding, -+- dissociation, ..> indirect effect, -/- lost interaction, ... state change.
por -> Wnt5 group (Wnt5, Wnt6, Wnt2, wntD, Wnt4, Wnt10, wg)
Wnt5 group -> fz4 group (fz4, fz, fz3, 108612343 [FZD5_8]); arr
arr --- fz4 group
fz4 group ..> dsh
dsh -| sgg/gskt
dsh --- CkIIalpha group (CkIIalpha, CkIIbeta2, CkIIbeta, 108615091 [CSNK2B])
sgg/gskt -| arm (phosphorylation)
arm -> pan
pan => Myc/108620486 [MYC]; Jra
Notum -| Wnt5 group
Pka-C2/Pka-C1/108609133 [PKA] --- Psn
Pka-C2/Pka-C1/108609133 [PKA] -| sgg/gskt
Pka-C2/Pka-C1/108609133 [PKA] phosphorylates arm
Psn -> arm
CkIalpha group (CkIalpha, 108609120 [CSNK1A], 108609716 [CSNK1A], 108618643 [CSNK1A]) --- Axn; arm
Axn --- 108621549 [CSNK1E]; dsh; sgg/gskt; Apc2/Apc; arm
Apc2/Apc --- arm; dsh
108619466 [LZTS2] -| arm
Tak1 group (Tak1, 108609529 [MAP3K7], 108610360 [MAP3K7], 108621861 [MAP3K7]) phosphorylates nmo
nmo -| pan (phosphorylation)
Sirt1 -| arm
pont --- pan; arm
Med -> pan
nej --- pan
shf -| Wnt5 group
Apc2/Apc --- SkpB group (SkpB, 108612784 [SKP1], 108618967 [SKP1], 108619563 [SKP1])
SkpB group --- ebi
ebi --- Apc2/Apc
ebi ubiquitinates arm
sinah/sina --- 108619725 [CACYBP]; arm
108619725 [CACYBP] --- SkpB group
slmb ubiquitinates arm
slmb --- SkpB group
SkpB group --- Cul1
Cul1 --- Roc1b group (Roc1b, Roc1a, 108609727 [RBX1], 108620113 [RBX1])
CtBP -| pan
gro -| pan
p120ctn -| pan
Rho1/108616676 [RHOA] ..> bsk
Rho1/108616676 [RHOA] -+- DAAM
DAAM --- dsh
dsh ..> Rac1 group (Rac1, Mtl, Rac2, RhoL)
dsh --- Vang; pk
pk --- Vang
Rac1 group -> bsk
fz4 group --- dlp; Ror; drl/dnt/Drl-2
Wnt5 -> fz4 group
fz4 group ..> Plc21C/norpA
Plc21C/norpA is linked to CaMKII and CanA1 group (CanA1, CanB2, CanB, 108620286 [PPP3C], CanA-14F) via Calcium cation

Genes:
por (108620003): protein-serine O-palmitoleoyltransferase porcupine [K00181; EC 2.3.1.250]
wg (108611685): protein wingless [K03209]
Wnt5 (108615488): protein Wnt-5 [K00444]
Wnt6 (108611686): protein Wnt-6 [K00445]
Wnt2 (108615928): protein Wnt-2 isoform X1 [K00572]
wntD (108621606): wnt inhibitor of Dorsal protein [K00714]
Wnt4 (108611415): protein Wnt-4 [K01064]
Wnt10 (108611428): protein Wnt-10b [K01357]
Notum (108613674): palmitoleoyl-protein carboxylesterase NOTUM [K19882; EC 3.1.1.98]
shf (108618530): protein shifted isoform X1 [K01691]
dally (108613268): division abnormally delayed protein [K02306]
rk (108611023): leucine-rich repeat-containing G-protein coupled receptor 6 [K08399]
fz (108614520): frizzled [K02432]
fz4 (108618729): frizzled-4 [K02354]
108612343: frizzled-2 [K02375]
fz3 (108619387): frizzled-3 [K04690]
arr (108615602): low-density lipoprotein receptor-related protein 6 isoform X1 [K03068]
108621549: discs overgrown protein kinase [K08960; EC 2.7.11.1]
dsh (108619355): segment polarity protein dishevelled isoform X1 [K02353]
CkIIalpha (108621621): casein kinase II subunit alpha [K03097; EC 2.7.11.1]
108615091: suppressor-of-stellate-like protein [K03115]
CkIIbeta2 (108616123): casein kinase II subunit beta' [K03115]
CkIIbeta (108619162): casein kinase II subunit beta isoform X1 [K03115]
sgg (108617941): uncharacterized protein LOC108617941 isoform X1 [K03083; EC 2.7.11.26]
gskt (108621699): glycogen synthase kinase-3 [K03083; EC 2.7.11.26]
arm (108619231): armadillo segment polarity protein isoform X1 [K02105]
Axn (108610356): axin isoform X1 [K02157]
Apc2 (108609001): adenomatous polyposis coli protein [K02085]
Apc (108616520): adenomatous polyposis coli protein isoform X1 [K02085]
108609120: casein kinase I [K08957; EC 2.7.11.1]
108609716: casein kinase I [K08957; EC 2.7.11.1]
108618643: casein kinase I [K08957; EC 2.7.11.1]
CkIalpha (108618646): casein kinase I [K08957; EC 2.7.11.1]
pan (108617901): protein pangolin isoform X1 [K04491]
108619466: myb-like protein Q isoform X1 [K26471]
Cby (108621431): protein chibby homolog 1 isoform X1 [K23402]
108611078: colorectal mutant cancer protein isoform X1 [K26734]
Sirt1 (108611624): NAD-dependent histone deacetylase Sir2 [K11411; EC 2.3.1.286]
CtBP (108617305): C-terminal-binding protein isoform X1 [K04496; EC 1.1.1.428]
gro (108621443): protein groucho isoform X1 [K04497]
p120ctn (108616601): catenin delta-2 [K23491]
nej (108619816): CREB-binding protein isoform X1 [K04498; EC 2.3.1.48]
pont (108620903): ruvB-like helicase 1 [K04499; EC 5.6.2.4]
Med (108610346): mothers against decapentaplegic homolog 4 isoform X1 [K04501]
Smox (108617946): mothers against decapentaplegic homolog 3 [K23605]
108609529: mitogen-activated protein kinase kinase kinase 7-like [K04427; EC 2.7.11.25]
108610360: mitogen-activated protein kinase kinase kinase 7-like [K04427; EC 2.7.11.25]
Tak1 (108619851): mitogen-activated protein kinase kinase kinase 7 [K04427; EC 2.7.11.25]
108621861: mitogen-activated protein kinase kinase kinase 7-like [K04427; EC 2.7.11.25]
nmo (108612290): LOW QUALITY PROTEIN: serine/threonine-protein kinase NLK-like [K04468; EC 2.7.11.24]
Myc (108620333): myc protein-like [K04377]
108620486: myc protein-like [K04377]
Jra (108617394): transcription factor AP-1 [K04448]
Psn (108613491): presenilin homolog isoform X1 [K04505; EC 3.4.23.-]
Pka-C2 (108609131): protein kinase DC1 isoform X1 [K04345; EC 2.7.11.11]
108609133: protein kinase DC1 [K04345; EC 2.7.11.11]
Pka-C1 (108611513): cAMP-dependent protein kinase catalytic subunit [K04345; EC 2.7.11.11]
sinah (108613198): probable E3 ubiquitin-protein ligase sinah [K04506; EC 2.3.2.27]
sina (108613199): E3 ubiquitin-protein ligase sina [K04506; EC 2.3.2.27]
108619725: calcyclin-binding protein [K04507]
108612784: S-phase kinase-associated protein 1 [K03094]
SkpB (108616343): S-phase kinase-associated protein 1 [K03094]
108618967: S-phase kinase-associated protein 1 [K03094]
108619563: S-phase kinase-associated protein 1-like [K03094]
ebi (108610502): F-box-like/WD repeat-containing protein ebi [K04508]
slmb (108621765): beta-TrCP isoform X1 [K03362]
Cul1 (108616909): cullin homolog 1 [K03347]
108609727: RING-box protein 1-like [K03868; EC 2.3.2.32]
Roc1b (108613301): RING-box protein 1B [K03868; EC 2.3.2.32]
Roc1a (108618888): RING-box protein 1A [K03868; EC 2.3.2.32]
108620113: RING-box protein 1b-like [K03868; EC 2.3.2.32]
dlp (108613532): glypican-4 [K08110]
Ror (108609700): tyrosine-protein kinase transmembrane receptor Ror-like [K05122; EC 2.7.10.1]
drl (108611250): tyrosine-protein kinase Drl [K05128; EC 2.7.10.1]
dnt (108611858): tyrosine-protein kinase Dnt [K05128; EC 2.7.10.1]
Drl-2 (108617472): tyrosine-protein kinase Dnt [K05128; EC 2.7.10.1]
Vang (108617516): vang-like protein 1 [K04510]
pk (108616895): protein prickle isoform X1 [K04511]
DAAM (108619326): disheveled-associated activator of morphogenesis 1 isoform X1 [K04512]
Rho1 (108615418): ras-like GTP-binding protein Rho1 [K04513]
108616676: ras-like GTP-binding protein Rho1 [K04513]
Rac1 (108613858): ras-related protein Rac1 [K04392]
Mtl (108614046): ras-related C3 botulinum toxin substrate 1 [K04392]
Rac2 (108614413): ras-related protein Rac2 [K04392]
RhoL (108620968): ras-like GTP-binding protein RhoL [K04392]
bsk (108610426): stress-activated protein kinase JNK [K04440; EC 2.7.11.24]
Plc21C (108610104): 1-phosphatidylinositol 4,5-bisphosphate phosphodiesterase classes I and II isoform X1 [K05858; EC 3.1.4.11]
norpA (108618870): 1-phosphatidylinositol 4,5-bisphosphate phosphodiesterase isoform X1 [K05858; EC 3.1.4.11]
CaMKII (108617865): calcium/calmodulin-dependent protein kinase type II alpha chain isoform X1 [K04515; EC 2.7.11.17]
108620286: serine/threonine-protein phosphatase 2B catalytic subunit 2-like [K04348; EC 3.1.3.16]
CanA-14F (108620287): serine/threonine-protein phosphatase 2B catalytic subunit 3 [K04348; EC 3.1.3.16]
CanA1 (108621545): serine/threonine-protein phosphatase 2B catalytic subunit 1 isoform X1 [K04348; EC 3.1.3.16]
CanB2 (108615551): calcineurin subunit B type 2 [K06268]
CanB (108618722): calcineurin subunit B type 1 [K06268]
